Arginine and proline metabolism in Thiomonas sp. (strain 3As)
Subsystem of Path2Models BMID000000142146, a genome-scale metabolic model of Thiomonas sp. (strain 3As). It holds 42 reactions and 31 genes.
The model assigns no subsystems; reactions are grouped by the KEGG pathway of their KEGG reaction, so a group may be only a fragment of its pathway. Arrows are two-way because the pipeline did not curate directions.

reaction | equation | compartment | EC | gene rule | PMID
MNXR782_i: 2-(Nomega-L-arginino)succinate arginine-lyase (fumarate-forming) | L-argininium(1+) + fumarate(2-) ⇌ (N(omega)-L-arginino)succinate(1-) | intracellular | 4.3.2.1 | argH [THI_0654] | -
MNXR783_i: L-Citrulline:L-aspartate ligase (AMP-forming) | H(+) + diphosphate(3-) + AMP + (N(omega)-L-arginino)succinate(1-) ⇌ L-citrulline zwitterion + ATP + L-aspartate(1-) | intracellular | 6.3.4.5 | argG [THI_2570] | -
MNXR32767_i: L-Glutamate:ammonia ligase (ADP-forming) | H(+) + L-glutamine zwitterion + ADP + phosphate ⇌ NH4(+) + ATP + L-glutamate | intracellular | 6.3.1.2 | THI_RS00920 [THI_0200] or glnA [THI_1815] | -
MNXR32818_i: L-glutamate:NAD+ oxidoreductase (deaminating) | H2O + NAD(+) + L-glutamate ⇌ H(+) + NADH(2-) + NH4(+) + 2-oxoglutarate | intracellular | 1.4.1.2, 1.4.1.3, 1.4.1.4 | THI_RS15805 [THI_3422] or THI_RS04015 [THI_0885] or THI_RS16715 [THI_3628] | -
MNXR33333_i: L-Glutamate:NADP+ oxidoreductase (deaminating) | H2O + NADP(+) + L-glutamate ⇌ H(+) + NH4(+) + 2-oxoglutarate + NADPH | intracellular | 1.4.1.13, 1.4.1.2, 1.4.1.3, 1.4.1.4 | THI_RS15805 [THI_3422] or THI_RS04015 [THI_0885] or THI_RS16715 [THI_3628] | -
MNXR59766_i: L-erythro-4-hydroxyglutamate:2-oxoglutarate aminotransferase | 2-oxoglutarate + 4-hydroxy-L-glutamate(1-) ⇌ L-glutamate + D-4-hydroxy-2-oxoglutarate | intracellular | 2.6.1.1, 2.6.1.23 | THI_RS15910 [THI_3446] | -
MNXR59767_i: D-Aspartate:2-oxoglutarate aminotransferase | 4-hydroxy-L-glutamate(1-) + oxaloacetate ⇌ D-4-hydroxy-2-oxoglutarate + D-aspartate(1-) | intracellular | 2.6.1.21 | THI_RS15910 [THI_3446] | -
MNXR56317_i: D-4-Hydroxy-2-oxoglutarate glyoxylate-lyase | pyruvate + glyoxylate ⇌ D-4-hydroxy-2-oxoglutarate | intracellular | 4.1.1.3, 4.1.2.14, 4.1.3.16 | eda [THI_0009] | -
MNXR32068_i: (S)-1-pyrroline-5-carboxylate:NAD+ oxidoreductase | 2 H2O + (S)-1-pyrroline-5-carboxylate + NAD(+) ⇌ H(+) + NADH(2-) + L-glutamate | intracellular | 1.5.1.-, 1.5.1.12 | putA [THI_0912] | -
MNXR32829_i: (S)-1-pyrroline-5-carboxylate:NADP+ oxidoreductase | 2 H2O + (S)-1-pyrroline-5-carboxylate + NADP(+) ⇌ H(+) + NADPH + L-glutamate | intracellular | 1.5.1.12 | putA [THI_0912] | -
MNXR30582_i: acetyl-CoA:L-glutamate N-acetyltransferase | H(+) + CoA + N-acetyl-L-glutamate(2-) ⇌ acetyl-CoA(4-) + L-glutamate | intracellular | 2.1.4.1, 2.3.1.1 | argJ [THI_0411] or argA [THI_1350] | -
MNXR33559_i: N2-Acetyl-L-ornithine:L-glutamate N-acetyltransferase | L-ornithinium(1+) + N-acetyl-L-glutamate(2-) ⇌ N(2)-acetyl-L-ornithine zwitterion + L-glutamate | intracellular | 2.3.1.35 | argJ [THI_0411] | -
MNXR437_i: N2-Acetyl-L-ornithine amidohydrolase | H2O + N(2)-acetyl-L-ornithine zwitterion ⇌ L-ornithinium(1+) + acetate | intracellular | 3.5.1.14, 3.5.1.16 | argJ [THI_0411] | -
MNXR780_i: L-Arginine amidinohydrolase | H2O + L-argininium(1+) ⇌ L-ornithinium(1+) + urea | intracellular | 3.5.3.1 | rocF [THI_2516] | -
MNXR5297_i: Urea amidohydrolase | 2 H(+) + urea + H2O ⇌ CO(2) + 2 NH4(+) | intracellular | 3.5.1.5 | ureC [THI_3578] or THI_RS16495 [THI_3579] or ureA [THI_3580] | -
MNXR778_i: L-arginine carboxy-lyase (agmatine-forming) | H(+) + L-argininium(1+) ⇌ CO(2) + agmatinium(2+) | intracellular | 4.1.1.19 | THI_RS08615 [THI_1883] | -
MNXR558_i: Agmatine amidinohydrolase | H2O + agmatinium(2+) ⇌ urea + putrescine | intracellular | 3.5.3.11 | speB [THI_0191] | -
MNXR4892_i: S-adenosylmethioninamine:putrescine 3-aminopropyltransferase | H(+) + spermidine(3+) + 5'-S-methyl-5'-thioadenosine ⇌ putrescine + S-adenosylmethioninaminium | intracellular | 2.5.1.16 | THI_RS01465 [THI_0317] | -
MNXR4895_i: S-adenosylmethioninamine:spermidine 3-aminopropyltransferase | H(+) + 5'-S-methyl-5'-thioadenosine + spermine(4+) ⇌ spermidine(3+) + S-adenosylmethioninaminium | intracellular | 2.5.1.16, 2.5.1.22 | THI_RS01465 [THI_0317] | -
MNXR18336_i: putrescine:pyruvate aminotransferase | putrescine + pyruvate ⇌ L-alanine zwitterion + 4-ammoniobutanal | intracellular | 2.6.1.- | THI_RS00925 [THI_0201] | -
MNXR337_i: 4-aminobutanal:NAD+ 1-oxidoreductase | H2O + 4-ammoniobutanal + NAD(+) ⇌ 2 H(+) + NADH(2-) + 4-aminobutanoate | intracellular | 1.2.1.-, 1.2.1.19, 1.2.1.3 | THI_RS00960 [THI_0208] | -
MNXR4062_i: L-Proline:NAD+ 5-oxidoreductase | H(+) + H(+) + NADH(2-) + (S)-1-pyrroline-5-carboxylate ⇌ L-proline + NAD(+) | intracellular | 1.5.1.2, 1.5.99.8 | proC [THI_0668] or putA [THI_0912] | -
MNXR3011_i: trans-4-Hydroxy-L-proline:NAD+ 5-oxidoreductase | H(+) + H(+) + NADH(2-) + 1-pyrroline-3-hydroxy-5-carboxylate ⇌ NAD(+) + trans-4-hydroxy-L-proline zwitterion | intracellular | 1.5.1.12, 1.5.1.2 | proC [THI_0668] | -
MNXR3012_i: trans-4-Hydroxy-L-proline:NADP+ 5-oxidoreductase | H(+) + H(+) + NADPH + 1-pyrroline-3-hydroxy-5-carboxylate ⇌ NADP(+) + trans-4-hydroxy-L-proline zwitterion | intracellular | 1.5.1.12, 1.5.1.2 | proC [THI_0668] | -
MNXR59472_i: trans-4-Hydroxy-L-proline:(acceptor) oxidoreductase | H(+) + FADH2 + 1-pyrroline-3-hydroxy-5-carboxylate ⇌ trans-4-hydroxy-L-proline zwitterion + FAD | intracellular | 1.5.-.-, 1.5.1.12, 1.5.99.8 | proC [THI_0668] | -
MNXR571_i: N-acetyl-L-glutamate-5-semialdehyde:NADP+ 5-oxidoreductase (phosphrylating) | H(+) + N-acetyl-L-gamma-glutamyl phosphate(3-) + NADPH ⇌ 2-acetamido-5-oxopentanoate + NADP(+) + phosphate | intracellular | 1.2.1.38 | argC [THI_0096] | -
MNXR55820_i: L-Proline:NADP+ 5-oxidoreductase | 2 H(+) + (S)-1-pyrroline-5-carboxylate + NADPH ⇌ L-proline + NADP(+) | intracellular | 1.5.1.2 | proC [THI_0668] or putA [THI_0912] | -
MNXR26535_i: L-1-Pyrroline-3-hydroxy-5-carboxylate:NADP+ oxidoreductase | 2 H2O + NADP(+) + 1-pyrroline-3-hydroxy-5-carboxylate ⇌ H(+) + 4-hydroxy-L-glutamate(1-) + NADPH | intracellular | 1.5.1.12 | putA [THI_0912] | -
MNXR26532_i: L-1-Pyrroline-3-hydroxy-5-carboxylate:NAD+ oxidoreductase | 2 H2O + NAD(+) + 1-pyrroline-3-hydroxy-5-carboxylate ⇌ H(+) + NADH(2-) + 4-hydroxy-L-glutamate(1-) | intracellular | 1.5.1.-, 1.5.1.12 | putA [THI_0912] | -
MNXR54919_i: L-erythro-4-Hydroxyglutamate:NAD+ oxidoreductase | H2O + L-4-hydroxyglutamate semialdehyde + NAD(+) ⇌ 2 H(+) + NADH(2-) + 4-hydroxy-L-glutamate(1-) | intracellular | 1.5.1.12, 1.5.99.8 | putA [THI_0912] | -
MNXR2580_i: 4-Guanidinobutanal:NAD+ 1-oxidoreductase | 2 H(+) + NADH(2-) + 4-guanidinobutanoic acid zwitterion ⇌ 4-guanidiniumylbutanal + H2O + NAD(+) | intracellular | 1.2.1.54 | THI_RS00960 [THI_0208] | -
MNXR32297_i: L-Glutamate 5-semialdehyde:NAD+ oxidoreductase | H2O + L-glutamic 5-semialdehyde zwitterion + NAD(+) ⇌ 2 H(+) + NADH(2-) + L-glutamate | intracellular | 1.5.1.12 | putA [THI_0912] | -
MNXR32778_i: ATP:L-glutamate 5-phosphotransferase | ATP + L-glutamate ⇌ L-gamma-glutamyl phosphate(2-) + ADP | intracellular | 2.7.2.11 | proB [THI_0636] | -
MNXR2454_i: L-glutamate-5-semialdehyde:NADP+ 5-oxidoreductase (phosphorylating) | H(+) + L-gamma-glutamyl phosphate(2-) + NADPH ⇌ L-glutamic 5-semialdehyde zwitterion + NADP(+) + phosphate | intracellular | 1.2.1.41 | THI_RS15965 [THI_3457] | -
MNXR32746_i: L-Glutamine amidohydrolase | H2O + L-glutamine zwitterion ⇌ NH4(+) + L-glutamate | intracellular | 1.4.1.13, 1.4.7.1, 3.5.1.2, 3.5.1.38, 4.3.3.6, 6.3.5.4, 6.3.5.5 | THI_RS00920 [THI_0200] or glnA [THI_1815] | -
MNXR55041_i: 4-Guanidinobutanamide amidohydrolase | H2O + 4-guanidiniumylbutanamide(1+) ⇌ 4-guanidinobutanoic acid zwitterion + NH4(+) | intracellular | 3.5.1.4 | THI_RS16080 [THI_3487] | -
MNXR2613_i: R07415 | gamma-L-glutamylputrescinium(1+) + H2O + dioxygen ⇌ gamma-glutamyl-gamma-aminobutyraldehyde + NH4(+) + hydrogen peroxide | intracellular | 1.4.3.- | THI_RS00880 [THI_0192] | -
MNXR56693_i: L-proline:(acceptor) oxidoreductase | H(+) + AH2 + (S)-1-pyrroline-5-carboxylate ⇌ L-proline + an oxidized electron acceptor | intracellular | 1.5.99.8 | putA [THI_0912] or proC [THI_0668] | -
MNXR59113_i: R00135 | H2O + a peptide ⇌ L-proline + a peptide | intracellular | 3.4.11.5 | pip [THI_2572] | -
MNXR5299_i: Urea:carbon-dioxide ligase (ADP-forming) | H(+) + urea-1-carboxylate + ADP + phosphate ⇌ urea + ATP + bicarbonate | intracellular | 6.3.4.6 | uca [THI_3696] | -
MNXR382_i: ATP:N-acetyl-L-glutamate 5-phosphotransferase | ATP + N-acetyl-L-glutamate(2-) ⇌ N-acetyl-L-gamma-glutamyl phosphate(3-) + ADP | intracellular | 2.7.2.8 | argB [THI_0675] | -
MNXR6028_i: Creatinine amidohydrolase | creatinine + H2O ⇌ creatine zwitterion | intracellular | 3.5.2.10 | THI_RS16830 [THI_3655] | -